L-histidine degradation into L-glutamate in Pseudoroseomonas cervicalis ATCC 49957

Class: Amino-acid degradation. Proteins placed by automatic annotation (unreviewed entries).

Sub-pathway: N-formimidoyl-L-glutamate from L-histidine
Step 1 of 3: histidine ammonia-lyase (EC 4.3.1.3). Genes: hutH (HMPREF0731_2975, D5RPG4)
  L-histidine = trans-urocanate + NH4(+) [RHEA:21232]
Step 2 of 3: urocanate hydratase (EC 4.2.1.49). Genes: hutU (HMPREF0731_2976, D5RPG5)
  4-imidazolone-5-propanoate = trans-urocanate + H2O [RHEA:13101]
Step 3 of 3: imidazolonepropionase (EC 3.5.2.7). Genes: hutI (HMPREF0731_2974, D5RPG3)
  4-imidazolone-5-propanoate + H2O = N-formimidoyl-L-glutamate [RHEA:23660]
